Organism: Nostoc cycadae WK-1. Proteins placed by automatic annotation (unreviewed entries).

Sub-pathway: GMP from XMP (L-Gln route)
Step 1 of 1: GMP synthase (glutamine-hydrolyzing) (EC 6.3.5.2). Genes: guaA (NCWK1_4886, A0A2H6LPG2)
  XMP + L-glutamine + ATP + H2O = GMP + L-glutamate + AMP + diphosphate + 2 H(+) [RHEA:11680]

Pathway: GMP biosynthesis (purine metabolism) in Nostoc cycadae WK-1.
